Pathway: RNA polymerase - Thermodesulfovibrio autotrophicus
KEGG pathway taut03020
Organism: Thermodesulfovibrio autotrophicus (Prokaryotes > Bacteria > Nitrospirota > Thermodesulfovibrio)
Genes are placed on KEGG's reference pathway by orthology. The organism may not use every step.
Class: Genetic Information Processing > Transcription

[Genes]
  rpoB (V4D30_00050): (GenBank) DNA-directed RNA polymerase subunit beta [K03043; EC 2.7.7.6]
  rpoC (V4D30_00055): (GenBank) DNA-directed RNA polymerase subunit beta' [K03046; EC 2.7.7.6]
  V4D30_09105: DNA-directed RNA polymerase subunit alpha [K03040; EC 2.7.7.6]
  rpoZ (V4D30_05685): (GenBank) DNA-directed RNA polymerase subunit omega [K03060; EC 2.7.7.6]
